Cysteine and methionine metabolism in unclassified Muribaculaceae (metagenomic species pangenome msp_1272)
Subsystem of Gut microbiome atlas model msp_1272, a genome-scale metabolic model of unclassified Muribaculaceae (metagenomic species pangenome msp_1272). It holds 8 reactions.
The model file names no subsystems; reactions are grouped by the subsystem or pathway that their identifiers have in BiGG, VMH, KEGG or MetaCyc, so a group may be only a fragment of its pathway.

1. S-Adenosyl-L-homocysteine homocysteinylribohydrolase (rxn00143), EC 3.2.2.9
   H2O + S-Adenosyl-homocysteine <=> Adenine + S-Ribosylhomocysteine  (cytosol)

2. Methylthioadenosine methylthioribohydrolase (rxn01021), EC 3.2.2.16, 3.2.2.9
   H2O + 5-Methylthioadenosine <=> Adenine + 5-Methylthio-D-ribose  (cytosol)

3. serine O-acetyltransferase (rxn00423), EC 2.3.1.30
   Acetyl-CoA + L-Serine => CoA + O-Acetyl-L-serine  (cytosol)

4. L-Cysteine:oxygen oxidoreductase (rxn00645), EC 1.13.11.20
   O2 + L-Cysteine => H+ + 3-Sulfinoalanine  (cytosol)

5. 5-Methyltetrahydrofolate:L-homocysteine S-methyltransferase (rxn00693), EC 2.1.1.13, 2.1.1.14
   5-Methyltetrahydrofolate + Homocysteine => L-Methionine + Tetrahydrofolate  (cytosol)

6. ATP:L-methione S-adenosyltransferase (rxn00126), EC 2.5.1.6
   H2O + ATP + L-Methionine <=> Phosphate + PPi + S-Adenosyl-L-methionine  (cytosol)

7. Acetyl-CoA:L-homoserine O-acetyltransferase (rxn01303), EC 2.3.1.31
   Acetyl-CoA + L-Homoserine => CoA + O-Acetyl-L-homoserine  (cytosol)

8. L-cysteate bisulfite-lyase (deaminating) (rxn07450), EC 4.4.1.25
   H2O + L-Cysteate => NH3 + Pyruvate + Sulfite  (cytosol)